Lanosterol biosynthesis in Venturia effusa

Class: Terpene metabolism. Proteins placed by automatic annotation (unreviewed entries).

Sub-pathway: lanosterol from farnesyl diphosphate
Step 1 of 3: squalene synthase (EC 2.5.1.21). Genes: ERG6_2 (FKW77_007286, A0A517KZN8)
  2 (2E,6E)-farnesyl diphosphate + NADH + H(+) = squalene + 2 diphosphate + NAD(+) [RHEA:32299]
  2 (2E,6E)-farnesyl diphosphate + NADPH + H(+) = squalene + 2 diphosphate + NADP(+) [RHEA:32295]
Step 2 of 3: squalene monooxygenase (EC 1.14.14.17). Genes: FKW77_003139 (A0A517LGU1)
  squalene + reduced [NADPH--hemoprotein reductase] + O2 = (S)-2,3-epoxysqualene + oxidized [NADPH--hemoprotein reductase] + H2O + H(+) [RHEA:25282]
